Dimethylallyl diphosphate biosynthesis in Mycolicibacterium austroafricanum

Class: Isoprenoid biosynthesis. Proteins placed by automatic annotation (unreviewed entries).

Sub-pathway: dimethylallyl diphosphate from (2E)-4-hydroxy-3-methylbutenyl diphosphate
Step 1 of 1: 4-hydroxy-3-methylbut-2-enyl diphosphate reductase (EC 1.17.7.4). Genes: ispH2 (AELLOGFF_01552, A0A5S9R5T8)
  isopentenyl diphosphate + 2 oxidized [2Fe-2S]-[ferredoxin] + H2O = (2E)-4-hydroxy-3-methylbut-2-enyl diphosphate + 2 reduced [2Fe-2S]-[ferredoxin] + 2 H(+) [RHEA:24488]
  dimethylallyl diphosphate + 2 oxidized [2Fe-2S]-[ferredoxin] + H2O = (2E)-4-hydroxy-3-methylbut-2-enyl diphosphate + 2 reduced [2Fe-2S]-[ferredoxin] + 2 H(+) [RHEA:24825]

Sub-pathway: dimethylallyl diphosphate from isopentenyl diphosphate
Step 1 of 1: isopentenyl-diphosphate Delta-isomerase (EC 5.3.3.2). Genes: idi (AELLOGFF_02871, A0A5S9NUZ2)
  isopentenyl diphosphate = dimethylallyl diphosphate [RHEA:23284]
